D-myo-inositol (1,4,5)-trisphosphate biosynthesis

Organism: Cucumis sativus
Source: CucumberCyc enzyme list, placed on PMN pathways by enzyme name (computationally predicted pathway/genome database)

Reaction steps:
1. a CDP-diacylglycerol + myo-inositol => a 1-phosphatidyl-1D-myo-inositol + CMP + H+ (EC 2.7.8.11; 2.7.8.11-RXN)
   enzyme: phosphatidylinositol synthase, encoded by Cucsa.234230
2. a 1-phosphatidyl-1D-myo-inositol + ATP => a 1-phosphatidyl-1D-myo-inositol 4-phosphate + ADP + H+ (EC 2.7.1.67; 1-PHOSPHATIDYLINOSITOL-KINASE-RXN)
   enzyme: phosphatidylinositol 4-kinase, encoded by Cucsa.240410, Cucsa.348730, Cucsa.005220, Cucsa.358580, Cucsa.100930, Cucsa.284330, Cucsa.109740, Cucsa.109750, Cucsa.109760
3. a 1-phosphatidyl-1D-myo-inositol 4-phosphate + ATP => a 1-phosphatidyl-1D-myo-inositol 4,5-bisphosphate + ADP + H+ (EC 2.7.1.68; 2.7.1.68-RXN)
   enzyme: phosphatidylinositol 4 phosphate 5 kinase, encoded by Cucsa.306490, Cucsa.307910, Cucsa.321430, Cucsa.330500, Cucsa.068340, Cucsa.248590, Cucsa.365250, Cucsa.372790, Cucsa.377370, Cucsa.258980, Cucsa.266010, Cucsa.274760, Cucsa.184760
4. a 1-phosphatidyl-1D-myo-inositol 5-phosphate + ATP => a 1-phosphatidyl-1D-myo-inositol 4,5-bisphosphate + ADP + H+ (EC 2.7.1.149; 2.7.1.149-RXN)
   no enzyme is linked to this step in the database
5. a 1-phosphatidyl-1D-myo-inositol 4,5-bisphosphate + H2O => a 1,2-diacyl-sn-glycerol + D-myo-inositol (1,4,5)-trisphosphate + H+ (EC 3.1.4.11; 3.1.4.11-RXN)
   enzyme: 1-phosphatidylinositol-4,5-bisphosphate phosphodiesterase, encoded by Cucsa.136660, Cucsa.147070, Cucsa.147080, Cucsa.368570
   follows step 3

Genes (27): Cucsa.234230, Cucsa.240410, Cucsa.348730, Cucsa.005220, Cucsa.358580, Cucsa.100930, Cucsa.284330, Cucsa.109740, Cucsa.109750, Cucsa.109760, Cucsa.306490, Cucsa.307910, Cucsa.321430, Cucsa.330500, Cucsa.068340, Cucsa.248590, Cucsa.365250, Cucsa.372790, Cucsa.377370, Cucsa.258980, Cucsa.266010, Cucsa.274760, Cucsa.184760, Cucsa.136660, Cucsa.147070, Cucsa.147080, Cucsa.368570

Identifier: PWY-6351
Synonyms: IP3 biosynthesis
Pathway class: Cyclitol Biosynthesis
Linked pathways: D-myo-inositol (1,4,5)-trisphosphate -> D-myo-inositol (1,3,4)-trisphosphate biosynthesis; myo-inositol -> myo-inositol biosynthesis
Evidence in the reference record: computational

Summary (from the reference record of this pathway):
General Background myo-Inositol-containing phospholipids play an important role in the control of cellular functions within eukaryotic cells, being part of the intracellular signal transductions pathways from various regulators, including hormones, neurotransmitters, growth factors, and serum [PMID 164246]. When these regulators interact with their receptors in cell membranes, they induce the hydrolysis of certain phosphoinositides to produce second messenger molecules. A particularly important reaction is the cleavage of 1-phosphatidyl-1D-myo-inositol 4,5-bisphosphate, which produces two important secondary messaengers. One of the cleavage products, D-myo-inositol (1,4,5)-trisphosphate, mobilizes Ca2+ ions from intracellular vesicular stores [PMID 6605482, 6146314] while the other product, 1,2-diacyl-sn-glycerol, activates protein kinase C [PMID 438153, 6232463], resulting in a variety of biochemical and pharmacological responses. The second messengers derived from inositol phospholipids are crucial for initiation of cellular activation, proliferation, differentiation and apoptosis. Variability in the sensitivity of individual receptors to D-myo-inositol (1,4,5)-trisphosphate is a key factor that determines whether transient fluxes of Ca2+ release are destined to remain a localized phenomenon, or instead are recruited to produce calcium waves that sweep across the cell. About This Pathway Phosphatidylinositol is synthesized from CDP-diacylglycerol and myo-inositol by phosphatidylinositol synthase. This compound can be phosphorylated by several kinases. In this pathway, it is converted by phosphatidylinositol 4-kinase enzymes to phosphatidylinositol 4-phosphate, which is phosphorylated again by phosphatidylinositol-4-phosphate 5-kinases to form phosphatidylinositol 4,5-bisphosphate. Even though it has been shown that phosphatidylinositol 4,5-bisphosphate is also synthesized from phosphatidylinositol 5-phosphate [PMID 9367159], it is generally accepted that the majority of the phosphatidylinositol 4,5-bisphosphate in mammalian cells comes from phosphatidylinositol 4-phosphate phosphorylation [PMID 12897244]. The last step in this pathway, which is the most important, is catalyzed by phospholipase C enzymes. These enzymes, acting in response to receptor activation, cleave phosphatidylinositol-4,5-bisphosphate to 1,2-diacylglycerol (DAG) and D-myo-inositol (1,4,5)-trisphosphate (IP3). This signal transduction pathway is common to all eukaryotes, and these enzymes are found from yeast to mammals [PMID 4301226]. However, while yeast only have one or two isoform for each enzyme, mammals have very many isoforms (not all of which are presented here) that are expressed in different tissues and under different circumstances. The presence of so many isoforms enables the transducton of multiple signals without interference in complex networks of signaling cascades that are not yet well understood [PMID 18341203]. For example, humans have at least four isoforms of phosphatidylinositol 4-kinase, four isoforms of phosphatidylinositol-4-phosphate 5-kinase, and eleven isoforms of phospholipase C enzymes that belong to at least six distinct classes [PMID 11395409, 12117804, 17895620].
